Ascorbate and aldarate metabolism - Micropterus salmoides (largemouth bass)
KEGG pathway msam00053
Organism: Micropterus salmoides (largemouth bass) (Eukaryotes > Animals > Fishes > other Teleostei)
Projected from a reference pathway through KEGG orthologs, so not all of it need apply to this organism.
Class: Metabolism > Carbohydrate metabolism

Ascorbate biosynthesis, animals, glucose-1P => ascorbate (module M00129, partly present):
(1) D-Glucose 1-phosphate => UDP-glucose. UTP + D-Glucose 1-phosphate <=> Diphosphate + UDP-glucose (R00289, EC 2.7.7.9). Catalysed by UTP--glucose-1-phosphate uridylyltransferase: 119915305, 119915335, ugp2b (119917044).
(2) UDP-glucose => UDP-glucuronate. UDP-glucose + H2O + 2 NAD+ <=> UDP-glucuronate + 2 NADH + 2 H+ (R00286, EC 1.1.1.22). Catalysed by UDPglucose 6-dehydrogenase: ugdh (119899074).
(3) UDP-glucuronate <=> beta-D-Glucuronoside. UDP-glucuronate + ROH <=> UDP + beta-D-Glucuronoside (R01383, EC 2.4.1.17). Catalysed by glucuronosyltransferase: 119890514, 119890515, 119890516, 119890517, 119890649, 119891886, 119892485, 119892487, 119892488, 119893832, 119894628, 119895413, ugt5d1 (119895415), 119902456, 119902457, 119903899, ugt5g1 (119912861), 119914166, 119915487.
(4) beta-D-Glucuronoside => D-Glucuronate. H2O + beta-D-Glucuronoside <=> D-Glucuronate + Alcohol (R01478, EC 3.2.1.31). Catalysed by beta-glucuronidase: gusb (119894920); klotho: kl (119895717).
(5) D-Glucuronate <=> L-Gulonate. L-Gulonate + NADP+ <=> D-Glucuronate + NADPH + H+ (R01481, EC 1.1.1.2). Catalysed by alcohol dehydrogenase (NADP+): akr1a1a (119892115), 119901235, 119918725.
(6) L-Gulonate <=> L-Gulono-1,4-lactone. L-Gulono-1,4-lactone + H2O <=> L-Gulonate (R02933, EC 3.1.1.17). Catalysed by gluconolactonase: 119910718, 119910807.
(7) L-Gulono-1,4-lactone => Ascorbate. Reaction R03184 then R00647 or R10053. No gene is listed for this step.

UDP-GlcA biosynthesis, myo-inositol => GlcA => UDP-GlcA (module M00994, partly present):
(1) myo-Inositol => D-Glucuronate. myo-Inositol + Oxygen <=> D-Glucuronate + H2O (R01184, EC 1.13.99.1). Catalysed by inositol oxygenase: miox (119894184).
(2) D-Glucuronate <=> D-Glucuronate 1-phosphate. ATP + D-Glucuronate <=> ADP + D-Glucuronate 1-phosphate (R01476, EC 2.7.1.43). Catalysed by glucuronokinase: 119882648.
(3) D-Glucuronate 1-phosphate => UDP-glucuronate. Reaction R01381. No gene is listed for this step.

Further reactions:
  L-Galactose => L-Galactono-1,4-lactone. L-Galactose + NAD+ <=> L-Galactono-1,4-lactone + NADH + H+ (R07675, EC 1.1.1.122). Catalysed by D-threo-aldose 1-dehydrogenase: hsd17b14 (119894112).
  UDP-glucuronate => D-Glucuronate. UDP-glucuronate + H2O <=> UDP + D-Glucuronate (R08615, EC 2.4.1.17). Catalysed by glucuronosyltransferase: 119890514, 119890515, 119890516, 119890517, 119890649, 119891886, 119892485, 119892487, 119892488, 119893832, 119894628, 119895413, ugt5d1, 119902456, 119902457, 119903899, ugt5g1, 119914166, 119915487.
  D-Glucuronolactone <=> D-Glucarate. D-Glucuronolactone + NAD+ + 2 H2O <=> D-Glucarate + NADH + H+ (R02957, EC 1.2.1.3). Catalysed by aldehyde dehydrogenase (NAD+): aldh16a1 (119882602), 119883021, 119883022, aldh3a2b (119895948), 119896906; aldehyde dehydrogenase family 9 member A1: 119901224, aldh9a1b (119902372), 119915248; aldehyde dehydrogenase family 7 member A1: aldh7a1 (119900653).
  2,5-Dioxopentanoate <=> 2-Oxoglutarate. 2,5-Dioxopentanoate + NADP+ + H2O <=> 2-Oxoglutarate + NADPH + H+ (R00264, EC 1.2.1.3). Catalysed by aldehyde dehydrogenase (NAD+): aldh16a1, 119883021, 119883022, aldh3a2b, 119896906.
